Organism: Saccharomyces cerevisiae S288C
Source: YeastCyc 27.5
This pathway was predicted computationally in this organism.

Steps:
1. stearoyl-CoA + malonyl-CoA + H+ => 3-oxoicosanoyl-CoA + CO2 + coenzyme A (EC 2.3.1.199)
   enzyme: 3-oxo-arachidoyl-CoA synthase, encoded by ELO3 (YLR372W), ELO2 (YCR034W); evidence: experimental, PMID 9211877, 17719544
2. 3-oxoicosanoyl-CoA + NADPH + H+ => (3R)-3-hydroxy-arachidoyl-CoA + NADP+ (EC 1.1.1.330)
   enzyme: 3-oxo-arachidoyl-CoA reductase, encoded by IFA38 (YBR159W); evidence: experimental, PMID 11792704, 12087109, 17719544
3. (3R)-3-hydroxy-arachidoyl-CoA => trans-arachido-2-enoyl-CoA + H2O (EC 4.2.1.134)
   enzyme: 3-hydroxy-arachidoyl-CoA dehydratase, encoded by PHS1 (YJL097W); evidence: experimental, PMID 17719544, 18272525
4. trans-arachido-2-enoyl-CoA + NADPH + H+ => icosanoyl-CoA + NADP+ (EC 1.3.1.93)
   enzyme: trans-arachidon-2-enoyl-CoA reductase, encoded by TSC13 (YDL015C); evidence: experimental, PMID 11113186, 17719544
5. icosanoyl-CoA + malonyl-CoA + H+ => 3-oxo-behenoyl-CoA + CO2 + coenzyme A (EC 2.3.1.199)
   enzyme: 3-oxo-behenoyl-CoA synthase, encoded by ELO3 (YLR372W), ELO2 (YCR034W); evidence: experimental, PMID 9211877, 17719544
6. 3-oxo-behenoyl-CoA + NADPH + H+ => (3R)-3-hydroxy-behenoyl-CoA + NADP+ (EC 1.1.1.330)
   enzyme: 3-oxo-behenoyl-CoA reductase, encoded by IFA38 (YBR159W); evidence: experimental, PMID 11792704, 12087109, 17719544
7. (3R)-3-hydroxy-behenoyl-CoA => trans-docos-2-enoyl-CoA + H2O (EC 4.2.1.134)
   enzyme: 3-hydroxy-behenoyl-CoA dehydratase, encoded by PHS1 (YJL097W); evidence: experimental, PMID 17719544, 18272525
8. trans-docos-2-enoyl-CoA + NADPH + H+ => docosanoyl-CoA + NADP+ (EC 1.3.1.93)
   enzyme: trans-docosan-2-enoyl-CoA reductase, encoded by TSC13 (YDL015C); evidence: experimental, PMID 11113186, 17719544
9. docosanoyl-CoA + malonyl-CoA + H+ => 3-oxo-lignoceroyl-CoA + CO2 + coenzyme A (EC 2.3.1.199)
   enzyme: 3-oxo-lignoceronyl-CoA synthase, encoded by ELO3 (YLR372W); evidence: experimental, PMID 9211877, 17719544
10. 3-oxo-lignoceroyl-CoA + NADPH + H+ => (3R)-3-hydroxy-lignoceroyl-CoA + NADP+ (EC 1.1.1.330)
   enzyme: 3-oxo-lignoceroyl-CoA reductase, encoded by IFA38 (YBR159W); evidence: experimental, PMID 11792704, 12087109, 17719544
11. (3R)-3-hydroxy-lignoceroyl-CoA => trans-lignocer-2-enoyl-CoA + H2O (EC 4.2.1.134)
   enzyme: 3-hydroxy-lignoceroyl-CoA dehydratase, encoded by PHS1 (YJL097W); evidence: experimental, PMID 17719544, 18272525
12. trans-lignocer-2-enoyl-CoA + NADPH + H+ => lignoceroyl-CoA + NADP+ (EC 1.3.1.93)
   enzyme: trans-lignocero-2-enoyl-CoA reductase, encoded by TSC13 (YDL015C); evidence: experimental, PMID 11113186, 17719544
13. lignoceroyl-CoA + malonyl-CoA + H+ => 3-oxo-cerotoyl-CoA + CO2 + coenzyme A (EC 2.3.1.199)
   enzyme: 3-oxo-cerotoyl-CoA synthase, encoded by ELO3 (YLR372W); evidence: experimental, PMID 9211877, 17719544
14. 3-oxo-cerotoyl-CoA + NADPH + H+ => (3R)-3-hydroxy-cerotoyl-CoA + NADP+ (EC 1.1.1.330)
   enzyme: 3-oxo-cerotoyl-CoA reductase, encoded by IFA38 (YBR159W); evidence: experimental, PMID 11792704, 12087109, 17719544
15. (3R)-3-hydroxy-cerotoyl-CoA => trans-cerot-2-enoyl-CoA + H2O (EC 4.2.1.134)
   enzyme: 3-hydroxy-cerotoyl-CoA dehydratase, encoded by PHS1 (YJL097W); evidence: experimental, PMID 17719544, 18272525
16. trans-cerot-2-enoyl-CoA + NADPH + H+ => cerotoyl-CoA + NADP+ (EC 1.3.1.93)
   enzyme: trans-cerot-2-enoyl-CoA reductase, encoded by TSC13 (YDL015C); evidence: experimental, PMID 11113186, 17719544

Genes (7): ELO3, ELO2, IFA38, PHS1, TSC13, FOX2, ETR1

Pathway name: very long chain fatty acid biosynthesis

Identifier: PWY-7036
Synonyms: cerotate biosynthesis; hexacosanoate biosynthesis
Pathway class: Fatty Acid Biosynthesis
Linked pathways: stearoyl-CoA -> stearate biosynthesis; cerotoyl-CoA -> sphingolipid biosynthesis (yeast)
Evidence: computational
